3-dehydroquinate biosynthesis I

Organism: Tarenaya hassleriana
Source: SpiderflowerCyc enzyme list, placed on PMN pathways by enzyme name (computationally predicted pathway/genome database)

Steps:
1. phosphoenolpyruvate + D-erythrose 4-phosphate + H2O => 3-deoxy-D-arabino-heptulosonate 7-phosphate + phosphate (EC 2.5.1.54; DAHPSYN-RXN)
   enzyme: 3-deoxy-7-phosphoheptulonate synthase, encoded by LOC104819502, LOC104824788, LOC104807679, LOC104809720
2. 3-deoxy-D-arabino-heptulosonate 7-phosphate => 3-dehydroquinate + phosphate (EC 4.2.3.4; 3-DEHYDROQUINATE-SYNTHASE-RXN)
   enzyme: 3-dehydroquinate synthase, encoded by LOC104821339

Genes (5): LOC104819502, LOC104824788, LOC104807679, LOC104809720, LOC104821339

Identifier: PWY-6164
Pathway class: 3-Dehydroquinate Biosynthesis
Part of: chorismate biosynthesis I
Linked pathways: D-erythrose 4-phosphate -> pentose phosphate pathway (non-oxidative branch); 3-dehydroquinate -> chorismate biosynthesis from 3-dehydroquinate; phosphoenolpyruvate -> Glycolysis
Evidence in the reference record: experimental

Summary (from the reference record of this pathway):
Chorismate is an intermediate in the synthesis of three amino acids: L-phenylalanine, L-tyrosine and L-tryptophan. In addition it is a precursor of folic acid, ubiquinone, menaquinone, and enterochelin [PMID 4200844]. Chorismate is synthesized from 3-dehydroquinate, which can be synthesized in different pathways in different organisms. In this pathway, which describes 3-dehydroquinate biosynthesis in bacteria, it is synthesized from the common central metabolism intermediate D-erythrose 4-phosphate in two steps. The pathway describes the first part of the shikimate pathway (see chorismate biosynthesis I), and is found in prokaryotes (mostly bacteria) and several eukaryotes, including ascomycete fungi, apicomplexans, plants and algae [PMID 16963634]. In Escherichia coli, the first reaction in the pathway is catalyzed by three separate enzymes, each of which is subject to feedback inhibition by one of the three amino acids that are synthesized from chorismate - L-phenylalanine, L-tyrosine and L-tryptophan. The enzyme subject to regulation by tryptophan (encoded by aroH) cannot be inhibited more than 60 percent, ensuring that sufficient enzymatic activity is present to permit synthesis of the other four metabolites synthesized from chorismate even in the presence of all three amino acids.
